Glycine biosynthesis in Pseudaquabacterium pictum

Class: Amino-acid biosynthesis. Proteins placed by automatic annotation (unreviewed entries).

Sub-pathway: glycine from L-serine
Step 1 of 1: glycine hydroxymethyltransferase (EC 2.1.2.1). Genes: glyA1 (AQPW35_50650, A0A480AWX4)
  (6R)-5,10-methylene-5,6,7,8-tetrahydrofolate + glycine + H2O = (6S)-5,6,7,8-tetrahydrofolate + L-serine [RHEA:15481]
